A KEGG organism pathway
Organism: Actinomyces gaoshouyii (Prokaryotes > Bacteria > Actinomycetota > Actinomyces)
Projected from a reference pathway through KEGG orthologs, so not all of it need apply to this organism.

## Reaction sequence 1
1) Pyruvate + Thiamin diphosphate => 2-(alpha-Hydroxyethyl)thiamine diphosphate. Pyruvate + Thiamin diphosphate <=> 2-(alpha-Hydroxyethyl)thiamine diphosphate + CO2 (R00014, EC 1.2.4.1). Catalysed by pyruvate dehydrogenase E1 component: B6G06_03840.
2) 2-(alpha-Hydroxyethyl)thiamine diphosphate + Enzyme N6-(lipoyl)lysine <=> [Dihydrolipoyllysine-residue acetyltransferase] S-acetyldihydrolipoyllysine + Thiamin diphosphate (R03270, EC 1.2.4.1). Catalysed by pyruvate dehydrogenase E1 component: B6G06_03840.
3) [Dihydrolipoyllysine-residue acetyltransferase] S-acetyldihydrolipoyllysine <=> Acetyl-CoA + Enzyme N6-(dihydrolipoyl)lysine. Acetyl-CoA + Enzyme N6-(dihydrolipoyl)lysine <=> CoA + [Dihydrolipoyllysine-residue acetyltransferase] S-acetyldihydrolipoyllysine (R02569, EC 2.3.1.12). Catalysed by pyruvate dehydrogenase E2 component (dihydrolipoyllysine-residue acetyltransferase): B6G06_03975.
- Alternative to steps 1-3: Pyruvate => Acetyl-CoA. Pyruvate + CoA + NAD+ <=> Acetyl-CoA + CO2 + NADH + H+ (R00209, EC 1.2.1.104). Catalysed by pyruvate dehydrogenase E1 component: B6G06_03840; dihydrolipoyl dehydrogenase: B6G06_03980; pyruvate dehydrogenase E2 component (dihydrolipoyllysine-residue acetyltransferase): B6G06_03975.
4) Enzyme N6-(dihydrolipoyl)lysine <=> Enzyme N6-(lipoyl)lysine. Enzyme N6-(dihydrolipoyl)lysine + NAD+ <=> Enzyme N6-(lipoyl)lysine + NADH + H+ (R07618, EC 1.8.1.4). Catalysed by dihydrolipoyl dehydrogenase: B6G06_03980.

## Reaction sequence 2
1) Acetyl-CoA <=> Acetyl phosphate. Acetyl-CoA + Orthophosphate <=> CoA + Acetyl phosphate (R00230, EC 2.3.1.8). Catalysed by phosphate acetyltransferase: B6G06_06920.
2) Acetyl phosphate <=> Acetate. ATP + Acetate <=> ADP + Acetyl phosphate (R00315, EC 2.7.2.1). Catalysed by acetate kinase: B6G06_06925.

## Further reactions
- Pyruvate <=> Phosphoenolpyruvate. ATP + Pyruvate + Orthophosphate <=> AMP + Phosphoenolpyruvate + Diphosphate (R00206, EC 2.7.9.1). Catalysed by pyruvate, orthophosphate dikinase: B6G06_08115.
- Oxaloacetate <=> (S)-Malate. (S)-Malate + NAD+ <=> Oxaloacetate + NADH + H+ (R00342, EC 1.1.1.37). Catalysed by malate dehydrogenase: B6G06_06330.
- Phosphoenolpyruvate => Pyruvate. ATP + Pyruvate <=> ADP + Phosphoenolpyruvate (R00200, EC 2.7.1.40). Catalysed by pyruvate kinase: B6G06_04875.
- Acetyl phosphate => Acetate. Acetyl phosphate + H2O <=> Acetate + Orthophosphate (R00317, EC 3.6.1.7). Catalysed by acylphosphatase: B6G06_06550.
- Acetyl-CoA + Formate <=> Pyruvate. Acetyl-CoA + Formate <=> CoA + Pyruvate (R00212, EC 2.3.1.54). Catalysed by formate C-acetyltransferase: B6G06_04005.
- (S)-Malate <=> Pyruvate. (S)-Malate + NAD+ <=> Pyruvate + CO2 + NADH + H+ (R00214, EC 1.1.1.38). Catalysed by malate dehydrogenase (oxaloacetate-decarboxylating): B6G06_02545.
- Acetyl-CoA => Malonyl-CoA. ATP + Acetyl-CoA + HCO3- <=> ADP + Orthophosphate + Malonyl-CoA (R00742, EC 6.4.1.2). Catalysed by acetyl-CoA/propionyl-CoA/long-chain acyl-CoA carboxylase, biotin carboxylase, biotin carboxyl carrier protein: B6G06_04400.
- Acetyl-CoA => alpha-Isopropylmalate. alpha-Isopropylmalate + CoA <=> Acetyl-CoA + 3-Methyl-2-oxobutanoic acid + H2O (R01213, EC 2.3.3.13). Catalysed by 2-isopropylmalate synthase: B6G06_02705, B6G06_05325.
- Phosphoenolpyruvate => Pyruvate. Nucleoside triphosphate + Pyruvate <=> NDP + Phosphoenolpyruvate (R02320, EC 2.7.1.40). Catalysed by pyruvate kinase: B6G06_04875.
- Oxaloacetate <=> Phosphoenolpyruvate. GTP + Oxaloacetate <=> GDP + Phosphoenolpyruvate + CO2 (R00431, EC 4.1.1.32). Catalysed by phosphoenolpyruvate carboxykinase (GTP): B6G06_08420.
- Oxaloacetate <=> Phosphoenolpyruvate. ITP + Oxaloacetate <=> IDP + Phosphoenolpyruvate + CO2 (R00726, EC 4.1.1.32). Catalysed by phosphoenolpyruvate carboxykinase (GTP): B6G06_08420.
- (S)-Malate <=> Fumarate. (S)-Malate <=> Fumarate + H2O (R01082, EC 4.2.1.2). Catalysed by fumarate hydratase, class II: B6G06_06150.
- (S)-Lactate <=> Pyruvate. (S)-Lactate + NAD+ <=> Pyruvate + NADH + H+ (R00703, EC 1.1.1.27). Catalysed by L-lactate dehydrogenase: B6G06_03150.
- (R)-S-Lactoylglutathione => (R)-Lactate. (R)-S-Lactoylglutathione + H2O <=> Glutathione + (R)-Lactate (R01736, EC 3.1.2.6). Catalysed by hydroxyacylglutathione hydrolase: B6G06_04175.

## Other genes on the map
- B6G06_01620: alpha-hydroxy-acid oxidizing enzyme [K29125; EC 1.1.5.15]

The pathway described above: Pyruvate metabolism - Actinomyces gaoshouyii
KEGG pathway actp00620
Class: Metabolism > Carbohydrate metabolism

## Modules complete in this genome
- Phosphate acetyltransferase-acetate kinase pathway, acetyl-CoA => acetate (M00579)
- Pyruvate oxidation, pyruvate => acetyl-CoA (M00307)
